# OB09G27130 targets (part 2 of 2)

Organism: Oryza brachyantha
Source: PlantRegMap
Method: promoter motif matches that lie in conserved elements or pass the FunTFBS conservation filter

Targets with a motif in a conserved element, continued:
OB03G47990, OB03G48240, OB03G48390, OB03G48420, OB03G48570, OB03G48680, OB03G48710, OB03G48960, OB04G10200, OB04G10220, OB04G10280, OB04G10360, OB04G10470, OB04G10560, OB04G10650, OB04G10700, OB04G11200, OB04G11220, OB04G11770, OB04G12180, OB04G12470, OB04G12500, OB04G12520, OB04G12530, OB04G12610,
OB04G12620, OB04G12630, OB04G13590, OB04G13910, OB04G13960, OB04G14260, OB04G14280, OB04G14610, OB04G14840, OB04G14870, OB04G14880, OB04G15160, OB04G15330, OB04G15420, OB04G15540, OB04G15710, OB04G15830, OB04G16000, OB04G16010, OB04G16080, OB04G16330, OB04G16450, OB04G16540, OB04G17000, OB04G17160,
OB04G17170, OB04G17180, OB04G17370, OB04G17610, OB04G17740, OB04G17940, OB04G18100, OB04G18170, OB04G18610, OB04G18700, OB04G18760, OB04G18770, OB04G18860, OB04G18870, OB04G18990, OB04G19070, OB04G19200, OB04G19220, OB04G19230, OB04G19260, OB04G19320, OB04G19450, OB04G19460, OB04G19700, OB04G19760,
OB04G19790, OB04G19800, OB04G19850, OB04G19890, OB04G20060, OB04G20100, OB04G20220, OB04G20390, OB04G20410, OB04G20560, OB04G20680, OB04G20750, OB04G20830, OB04G20880, OB04G20970, OB04G20990, OB04G21020, OB04G21060, OB04G21120, OB04G21230, OB04G21250, OB04G21380, OB04G21390, OB04G21400, OB04G21420,
OB04G21500, OB04G21640, OB04G21710, OB04G21730, OB04G21740, OB04G21820, OB04G21850, OB04G21910, OB04G21950, OB04G21970, OB04G22050, OB04G22070, OB04G22090, OB04G22190, OB04G22200, OB04G22230, OB04G22440, OB04G22710, OB04G22740, OB04G22750, OB04G22830, OB04G22960, OB04G23110, OB04G23130, OB04G23170,
OB04G23280, OB04G23350, OB04G23420, OB04G23520, OB04G23530, OB04G23560, OB04G23740, OB04G23780, OB04G23790, OB04G23930, OB04G23960, OB04G23980, OB04G24100, OB04G24530, OB04G24580, OB04G24660, OB04G24680, OB04G24840, OB04G24860, OB04G24900, OB04G24970, OB04G25270, OB04G25280, OB04G25350, OB04G25360,
OB04G25370, OB04G25390, OB04G25400, OB04G25450, OB04G25460, OB04G25500, OB04G25530, OB04G25560, OB04G25590, OB04G25720, OB04G25880, OB04G25920, OB04G26060, OB04G26240, OB04G26260, OB04G26360, OB04G26430, OB04G26440, OB04G26460, OB04G26560, OB04G26600, OB04G26670, OB04G26680, OB04G26820, OB04G26890,
OB04G26920, OB04G27050, OB04G27090, OB04G27150, OB04G27180, OB04G27200, OB04G27380, OB04G27570, OB04G27580, OB04G27610, OB04G27620, OB04G27710, OB04G27730, OB04G27740, OB04G27790, OB04G27800, OB04G27870, OB04G27880, OB04G27980, OB04G27990, OB04G28050, OB04G28170, OB04G28180, OB04G28260, OB04G28510,
OB04G28530, OB04G28680, OB04G28750, OB04G28770, OB04G28790, OB04G28840, OB04G28880, OB04G28900, OB04G28970, OB04G29000, OB04G29030, OB04G29050, OB04G29070, OB04G29080, OB04G29340, OB04G29380, OB04G29390, OB04G29460, OB04G29510, OB04G29520, OB04G29590, OB04G29600, OB04G29620, OB04G29930, OB04G29990,
OB04G30030, OB04G30270, OB04G30330, OB04G30380, OB04G30490, OB04G30690, OB04G30890, OB04G30920, OB04G31060, OB04G31070, OB04G31120, OB04G31380, OB04G31580, OB04G31590, OB04G31650, OB04G31810, OB04G31920, OB04G32030, OB04G32070, OB04G32230, OB04G32430, OB04G32540, OB04G32800, OB04G32870, OB04G32960,
OB04G33080, OB04G33170, OB04G33250, OB04G33270, OB04G33390, OB04G33450, OB04G33540, OB04G33550, OB04G33760, OB04G33800, OB04G33840, OB04G33850, OB04G33890, OB04G33940, OB04G33990, OB04G34100, OB04G34130, OB04G34220, OB04G34270, OB04G34480, OB04G34690, OB04G34720, OB04G34750, OB04G34770, OB04G35040,
OB04G35060, OB04G35120, OB04G35160, OB04G35240, OB04G35400, OB04G35700, OB04G35810, OB04G35850, OB04G35860, OB04G35880, OB04G35910, OB04G35980, OB04G36090, OB04G36100, OB04G36140, OB04G36210, OB04G36220, OB04G36310, OB04G36320, OB04G36510, OB04G36530, OB04G36630, OB04G36660, OB04G36820, OB04G36840,
OB04G36970, OB04G36980, OB04G37040, OB04G37110, OB04G37120, OB04G37170, OB04G37340, OB04G37390, OB04G37460, OB04G37580, OB04G37800, OB05G10160, OB05G10320, OB05G10770, OB05G10840, OB05G10870, OB05G10960, OB05G10990, OB05G11050, OB05G11060, OB05G11070, OB05G11080, OB05G11410, OB05G11770, OB05G11790,
OB05G11800, OB05G11880, OB05G11930, OB05G12020, OB05G12060, OB05G12090, OB05G12280, OB05G12360, OB05G12470, OB05G12570, OB05G12580, OB05G12670, OB05G12890, OB05G12900, OB05G12990, OB05G13140, OB05G13540, OB05G13560, OB05G13590, OB05G13600, OB05G13730, OB05G13860, OB05G13880, OB05G13980, OB05G14020,
OB05G14060, OB05G14280, OB05G14290, OB05G14350, OB05G14410, OB05G14450, OB05G14770, OB05G14870, OB05G14880, OB05G14950, OB05G15010, OB05G15280, OB05G15390, OB05G15610, OB05G15650, OB05G15790, OB05G15820, OB05G16310, OB05G16330, OB05G16350, OB05G16510, OB05G16520, OB05G17000, OB05G17960, OB05G18240,
OB05G18300, OB05G18560, OB05G18860, OB05G19020, OB05G19180, OB05G19330, OB05G19520, OB05G19600, OB05G19620, OB05G19630, OB05G19800, OB05G19960, OB05G20110, OB05G20180, OB05G20320, OB05G20370, OB05G20490, OB05G20580, OB05G20630, OB05G20690, OB05G20700, OB05G20720, OB05G20740, OB05G20950, OB05G21130,
OB05G21190, OB05G21270, OB05G21300, OB05G21600, OB05G21930, OB05G22040, OB05G22080, OB05G22140, OB05G22190, OB05G22320, OB05G22400, OB05G22430, OB05G22740, OB05G22890, OB05G23280, OB05G23310, OB05G23500, OB05G23610, OB05G23690, OB05G23730, OB05G23770, OB05G23870, OB05G24240, OB05G24320, OB05G24390,
OB05G24410, OB05G24450, OB05G24460, OB05G24780, OB05G25140, OB05G25580, OB05G25830, OB05G25840, OB05G25900, OB05G26070, OB05G26150, OB05G26240, OB05G26390, OB05G26420, OB05G26430, OB05G26530, OB05G26650, OB05G26770, OB05G26860, OB05G26870, OB05G26900, OB05G27000, OB05G27010, OB05G27050, OB05G27250,
OB05G27260, OB05G27330, OB05G27570, OB05G27640, OB05G27650, OB05G27660, OB05G27750, OB05G27780, OB05G27820, OB05G28170, OB05G28470, OB05G28490, OB05G28500, OB05G28640, OB05G28650, OB05G28690, OB05G28700, OB05G28890, OB05G28970, OB05G29020, OB05G29070, OB05G29080, OB05G29260, OB05G29370, OB05G29520,
OB05G29560, OB05G29620, OB05G29830, OB05G29910, OB05G29980, OB05G29990, OB05G30400, OB05G30490, OB05G30500, OB05G30530, OB05G30590, OB05G30600, OB05G30630, OB05G30700, OB05G30710, OB05G30740, OB05G30790, OB05G30860, OB05G31100, OB05G31110, OB05G31170, OB05G31400, OB05G31430, OB05G31500, OB05G31640,
OB05G31710, OB05G31720, OB05G31750, OB05G31760, OB05G31850, OB05G31860, OB05G31870, OB05G32000, OB05G32110, OB05G32120, OB05G32160, OB05G32300, OB05G32490, OB05G32550, OB05G32620, OB05G32690, OB05G32860, OB05G32890, OB05G32930, OB05G33020, OB05G33090, OB05G33130, OB05G33190, OB05G33280, OB05G33290,
OB05G33340, OB05G33350, OB05G33430, OB05G33600, OB05G33610, OB05G34010, OB05G34070, OB05G34160, OB05G34360, OB05G35020, OB05G35310, OB05G35340, OB05G35350, OB05G35490, OB05G35630, OB05G35750, OB05G35770, OB06G10050, OB06G10450, OB06G10760, OB06G11130, OB06G11200, OB06G11230, OB06G11450, OB06G11570,
OB06G11580, OB06G11640, OB06G11650, OB06G11670, OB06G11780, OB06G12080, OB06G12190, OB06G12230, OB06G12250, OB06G12330, OB06G12350, OB06G12370, OB06G12420, OB06G12440, OB06G12760, OB06G13020, OB06G13150, OB06G13410, OB06G13450, OB06G13470, OB06G13640, OB06G13890, OB06G13990, OB06G14110, OB06G14180,
OB06G14250, OB06G14370, OB06G14380, OB06G14390, OB06G14470, OB06G14510, OB06G14570, OB06G14710, OB06G14720, OB06G14770, OB06G14780, OB06G14790, OB06G14920, OB06G15010, OB06G15070, OB06G15090, OB06G15150, OB06G15270, OB06G15420, OB06G15660, OB06G15750, OB06G15830, OB06G15870, OB06G16070, OB06G16130,
OB06G16190, OB06G16200, OB06G16250, OB06G16260, OB06G16410, OB06G16440, OB06G16660, OB06G16820, OB06G16920, OB06G17010, OB06G17290, OB06G17370, OB06G17460, OB06G17510, OB06G17520, OB06G17600, OB06G17790, OB06G17870, OB06G17930, OB06G18020, OB06G18230, OB06G18260, OB06G18270, OB06G18360, OB06G18560,
OB06G18570, OB06G18580, OB06G18680, OB06G18760, OB06G18990, OB06G19040, OB06G19190, OB06G19230, OB06G19240, OB06G19290, OB06G19660, OB06G19860, OB06G19930, OB06G19960, OB06G20010, OB06G20120, OB06G20470, OB06G20480, OB06G20630, OB06G20930, OB06G21400, OB06G21630, OB06G21700, OB06G21780, OB06G21870,
OB06G22040, OB06G22130, OB06G22370, OB06G22430, OB06G22440, OB06G22470, OB06G23060, OB06G23070, OB06G23320, OB06G23380, OB06G23420, OB06G23580, OB06G23670, OB06G23840, OB06G24110, OB06G24160, OB06G24210, OB06G24400, OB06G24670, OB06G24720, OB06G24840, OB06G24890, OB06G25200, OB06G25320, OB06G25330,
OB06G25420, OB06G25880, OB06G25920, OB06G25930, OB06G25960, OB06G25980, OB06G25990, OB06G26360, OB06G26400, OB06G26410, OB06G26470, OB06G26520, OB06G26710, OB06G26730, OB06G26740, OB06G27390, OB06G27530, OB06G27730, OB06G27770, OB06G27800, OB06G27830, OB06G27920, OB06G27960, OB06G27970, OB06G27990,
OB06G28000, OB06G28340, OB06G28360, OB06G28390, OB06G28560, OB06G28660, OB06G29030, OB06G29040, OB06G29320, OB06G29350, OB06G29460, OB06G29760, OB06G29800, OB06G29810, OB06G29870, OB06G29960, OB06G30130, OB06G30170, OB06G30190, OB06G30220, OB06G30270, OB06G30280, OB06G30340, OB06G30360, OB06G30370,
OB06G30410, OB06G30580, OB06G30710, OB06G30720, OB06G30870, OB06G30970, OB06G31000, OB06G31020, OB06G31030, OB06G31070, OB06G31160, OB06G31240, OB06G31510, OB06G31520, OB06G31680, OB06G31780, OB06G31890, OB06G32180, OB06G32540, OB06G32680, OB06G32750, OB06G32810, OB06G32860, OB06G32920, OB06G33020,
OB06G33050, OB06G33120, OB06G33250, OB06G33390, OB06G33400, OB06G33560, OB06G33690, OB06G33740, OB06G33860, OB06G33920, OB06G33950, OB06G33970, OB06G34170, OB06G34310, OB06G34380, OB06G34470, OB06G34590, OB06G34690, OB06G34770, OB06G34780, OB06G34830, OB06G34880, OB06G35040, OB06G35110, OB06G35120,
OB06G35170, OB06G35270, OB06G35280, OB06G35290, OB06G35380, OB06G35550, OB06G35570, OB06G35810, OB06G35980, OB06G36020, OB07G10210, OB07G10320, OB07G10350, OB07G10500, OB07G10570, OB07G10660, OB07G10670, OB07G10710, OB07G10830, OB07G10900, OB07G11050, OB07G11320, OB07G11330, OB07G11590, OB07G11870,
OB07G12130, OB07G12220, OB07G12420, OB07G12550, OB07G12680, OB07G12910, OB07G12960, OB07G13020, OB07G13030, OB07G13060, OB07G13250, OB07G13290, OB07G13330, OB07G13570, OB07G13710, OB07G13830, OB07G13840, OB07G13870, OB07G13960, OB07G14050, OB07G14230, OB07G14240, OB07G14280, OB07G14300, OB07G14340,
OB07G14410, OB07G14560, OB07G14570, OB07G14620, OB07G14650, OB07G15190, OB07G15260, OB07G15440, OB07G15530, OB07G15650, OB07G15660, OB07G15800, OB07G15840, OB07G15960, OB07G16100, OB07G16850, OB07G16990, OB07G17310, OB07G17440, OB07G17550, OB07G17750, OB07G17870, OB07G18020, OB07G18040, OB07G18110,
OB07G18180, OB07G18360, OB07G18370, OB07G18450, OB07G18510, OB07G18620, OB07G18740, OB07G18770, OB07G18780, OB07G19040, OB07G19090, OB07G19330, OB07G19720, OB07G19750, OB07G19880, OB07G19990, OB07G20180, OB07G20670, OB07G21040, OB07G21080, OB07G21170, OB07G21500, OB07G21880, OB07G21890, OB07G21940,
OB07G22040, OB07G22090, OB07G22130, OB07G22520, OB07G22630, OB07G22820, OB07G22830, OB07G23240, OB07G23500, OB07G23790, OB07G24060, OB07G24100, OB07G24210, OB07G24270, OB07G24290, OB07G24410, OB07G24480, OB07G24590, OB07G24630, OB07G24770, OB07G24840, OB07G24860, OB07G24880, OB07G24970, OB07G24980,
OB07G25210, OB07G25230, OB07G25240, OB07G25250, OB07G25350, OB07G25420, OB07G25540, OB07G25660, OB07G25760, OB07G25900, OB07G25960, OB07G25970, OB07G25980, OB07G26050, OB07G26070, OB07G26090, OB07G26100, OB07G26200, OB07G26290, OB07G26470, OB07G26630, OB07G26670, OB07G26770, OB07G26800, OB07G26910,
OB07G27040, OB07G27080, OB07G27360, OB07G27410, OB07G27490, OB07G27500, OB07G27720, OB07G27870, OB07G28130, OB07G28180, OB07G28540, OB07G28590, OB07G28600, OB07G28620, OB07G28680, OB07G28810, OB07G29060, OB07G29070, OB07G29090, OB07G29160, OB07G29320, OB07G29350, OB07G29430, OB07G29460, OB07G29560,
OB07G29680, OB07G29690, OB07G29800, OB07G29840, OB07G29850, OB07G29860, OB07G30010, OB07G30050, OB07G30130, OB07G30150, OB07G30300, OB07G30420, OB07G30510, OB07G30520, OB07G30540, OB07G30600, OB07G30610, OB07G30630, OB07G30640, OB07G30670, OB07G30680, OB07G30720, OB07G30740, OB07G30770, OB07G30930,
OB07G30990, OB07G31100, OB07G31140, OB07G31210, OB07G31380, OB07G31420, OB07G31430, OB07G31490, OB07G31700, OB07G31740, OB07G31880, OB07G32000, OB07G32020, OB07G32080, OB07G32180, OB07G32270, OB07G32640, OB07G32740, OB07G32780, OB07G32830, OB08G10010, OB08G10110, OB08G10220, OB08G10260, OB08G10720,
OB08G10780, OB08G10810, OB08G11060, OB08G11070, OB08G11090, OB08G11110, OB08G11140, OB08G11150, OB08G11200, OB08G11340, OB08G11350, OB08G11380, OB08G11440, OB08G11480, OB08G11730, OB08G11930, OB08G11940, OB08G12040, OB08G12160, OB08G12190, OB08G12390, OB08G12490, OB08G12620, OB08G12710, OB08G12740,
OB08G12890, OB08G12910, OB08G13100, OB08G13140, OB08G13260, OB08G13440, OB08G13530, OB08G13850, OB08G13860, OB08G14120, OB08G14140, OB08G14360, OB08G14490, OB08G14670, OB08G14820, OB08G14830, OB08G14920, OB08G14970, OB08G15060, OB08G15350, OB08G15390, OB08G15440, OB08G15460, OB08G15700, OB08G16000,
OB08G16110, OB08G16150, OB08G16200, OB08G16240, OB08G16270, OB08G16300, OB08G16470, OB08G16650, OB08G17100, OB08G17160, OB08G17390, OB08G17410, OB08G17550, OB08G17760, OB08G17830, OB08G17950, OB08G18070, OB08G18560, OB08G18820, OB08G19300, OB08G19430, OB08G19600, OB08G19800, OB08G19940, OB08G20040,
OB08G20150, OB08G20160, OB08G20820, OB08G21230, OB08G21260, OB08G21380, OB08G21570, OB08G21580, OB08G21620, OB08G21760, OB08G21870, OB08G21880, OB08G21950, OB08G21970, OB08G22040, OB08G22200, OB08G22310, OB08G22320, OB08G22330, OB08G22350, OB08G22420, OB08G22960, OB08G23080, OB08G23090, OB08G23200,
OB08G23430, OB08G23450, OB08G23470, OB08G23560, OB08G23630, OB08G23710, OB08G23880, OB08G23890, OB08G23920, OB08G23980, OB08G23990, OB08G24130, OB08G24150, OB08G24170, OB08G24220, OB08G24270, OB08G24310, OB08G24530, OB08G24560, OB08G24630, OB08G24790, OB08G24810, OB08G25100, OB08G25130, OB08G25180,
OB08G25190, OB08G25230, OB08G25270, OB08G25400, OB08G25460, OB08G25590, OB08G25610, OB08G25640, OB08G25670, OB08G25750, OB08G25880, OB08G26150, OB08G26200, OB08G26220, OB08G26400, OB08G26410, OB08G26430, OB08G26520, OB08G26610, OB08G26940, OB08G27020, OB08G27030, OB08G27070, OB08G27110, OB08G27550,
OB08G27560, OB08G27570, OB08G27600, OB08G27610, OB08G27620, OB08G27690, OB08G27910, OB08G27940, OB08G27980, OB08G28050, OB08G28210, OB08G28220, OB08G28310, OB08G28390, OB08G28480, OB08G28740, OB08G29150, OB08G29300, OB08G29340, OB08G29350, OB08G29400, OB08G29590, OB08G29630, OB08G29710, OB08G29990,
OB08G30340, OB08G30350, OB08G30360, OB08G30380, OB08G30410, OB08G30500, OB08G30510, OB08G30530, OB08G30550, OB08G30590, OB08G30720, OB08G30730, OB08G30760, OB08G30850, OB08G30860, OB08G30870, OB08G30880, OB09G10150, OB09G10290, OB09G10360, OB09G10400, OB09G10690, OB09G10780, OB09G11040, OB09G11360,
OB09G11440, OB09G11650, OB09G12250, OB09G12320, OB09G12690, OB09G12770, OB09G12790, OB09G13190, OB09G13770, OB09G14090, OB09G14340, OB09G14350, OB09G14980, OB09G15010, OB09G15220, OB09G15310, OB09G15320, OB09G15360, OB09G15380, OB09G15410, OB09G15450, OB09G15520, OB09G15740, OB09G15760, OB09G15770,
OB09G15830, OB09G15840, OB09G15850, OB09G15930, OB09G15970, OB09G16010, OB09G16400, OB09G16420, OB09G16470, OB09G16560, OB09G16590, OB09G16720, OB09G16730, OB09G16810, OB09G16870, OB09G16940, OB09G16950, OB09G17000, OB09G17080, OB09G17120, OB09G17430, OB09G17460, OB09G17560, OB09G17580, OB09G17600,
OB09G17610, OB09G17840, OB09G17880, OB09G17930, OB09G17940, OB09G18030, OB09G18050, OB09G18150, OB09G18240, OB09G18300, OB09G18340, OB09G18460, OB09G18530, OB09G18680, OB09G18730, OB09G18840, OB09G18870, OB09G18920, OB09G19000, OB09G19030, OB09G19070, OB09G19140, OB09G19180, OB09G19270, OB09G19520,
OB09G19600, OB09G19660, OB09G19780, OB09G19800, OB09G19980, OB09G20000, OB09G20020, OB09G20210, OB09G20390, OB09G20690, OB09G20770, OB09G20850, OB09G21160, OB09G21220, OB09G21470, OB09G21530, OB09G21650, OB09G21730, OB09G21820, OB09G21890, OB09G22060, OB09G22080, OB09G22120, OB09G22150, OB09G22210,
OB09G22260, OB09G22320, OB09G22380, OB09G22640, OB09G22720, OB09G22900, OB09G22920, OB09G22980, OB09G23010, OB09G23080, OB09G23330, OB09G23420, OB09G23540, OB09G23550, OB09G23660, OB09G23710, OB09G23810, OB09G23890, OB09G24040, OB09G24110, OB09G24160, OB09G24280, OB09G24350, OB09G24450, OB09G24510,
OB09G24560, OB09G24590, OB09G24620, OB09G24710, OB09G24740, OB09G24770, OB09G24880, OB09G24910, OB09G25520, OB09G25620, OB09G25650, OB09G25830, OB09G25840, OB09G25860, OB09G25900, OB09G26010, OB09G26140, OB09G26160, OB09G26170, OB09G26220, OB09G26710, OB09G26780, OB09G26820, OB09G26870, OB09G26890,
OB09G26920, OB09G26930, OB10G10150, OB10G10270, OB10G11250, OB10G11340, OB10G11610, OB10G11700, OB10G11710, OB10G11720, OB10G11770, OB10G12180, OB10G12370, OB10G12640, OB10G12730, OB10G12750, OB10G12860, OB10G13150, OB10G13170, OB10G13510, OB10G13580, OB10G14010, OB10G14200, OB10G14540, OB10G14570,
OB10G14580, OB10G14730, OB10G14740, OB10G15240, OB10G15360, OB10G15390, OB10G15530, OB10G15540, OB10G15750, OB10G16000, OB10G17000, OB10G17010, OB10G17110, OB10G17170, OB10G17230, OB10G17240, OB10G17380, OB10G17430, OB10G17440, OB10G17570, OB10G17580, OB10G17660, OB10G17730, OB10G17790, OB10G18070,
OB10G18110, OB10G18240, OB10G18380, OB10G18450, OB10G18820, OB10G18930, OB10G18980, OB10G19430, OB10G19450, OB10G19530, OB10G19540, OB10G19550, OB10G19560, OB10G19750, OB10G19840, OB10G19850, OB10G19890, OB10G19910, OB10G19940, OB10G19960, OB10G20170, OB10G20340, OB10G20580, OB10G20590, OB10G20610,
OB10G20800, OB10G20960, OB10G21030, OB10G21340, OB10G21450, OB10G22110, OB10G22200, OB10G22320, OB10G22620, OB10G22750, OB10G22880, OB10G22990, OB10G23150, OB10G23220, OB10G23330, OB10G23390, OB10G23470, OB10G23780, OB10G23850, OB10G23930, OB10G23980, OB10G23990, OB10G24010, OB10G24020, OB10G24030,
OB10G24060, OB10G24230, OB10G24310, OB10G24330, OB10G24520, OB10G24540, OB10G24610, OB10G24660, OB10G24950, OB10G25010, OB10G25320, OB10G25350, OB10G25360, OB10G25370, OB10G25560, OB10G25580, OB10G25640, OB10G25680, OB10G25750, OB10G25760, OB10G25790, OB10G25810, OB10G25830, OB10G25940, OB10G25970,
OB10G26010, OB10G26150, OB10G26220, OB10G26360, OB10G26580, OB10G26640, OB10G26650, OB10G26660, OB10G26670, OB10G26710, OB10G26860, OB10G26880, OB11G0022E15_20, OB11G10100, OB11G10200, OB11G10250, OB11G10390, OB11G10520, OB11G10630, OB11G10640, OB11G10690, OB11G10860, OB11G11200, OB11G11420, OB11G11980,
OB11G12240, OB11G12300, OB11G12380, OB11G12620, OB11G12630, OB11G12790, OB11G12990, OB11G13070, OB11G13120, OB11G13160, OB11G13170, OB11G13200, OB11G13220, OB11G13430, OB11G13570, OB11G13640, OB11G13660, OB11G13810, OB11G13850, OB11G14120, OB11G14530, OB11G14670, OB11G14990, OB11G15030, OB11G15500,
OB11G16360, OB11G16530, OB11G16600, OB11G17050, OB11G17190, OB11G17200, OB11G17370, OB11G17500, OB11G17800, OB11G17900, OB11G17970, OB11G18150, OB11G18390, OB11G18420, OB11G18670, OB11G18900, OB11G18980, OB11G19230, OB11G20010, OB11G20420, OB11G20480, OB11G20550, OB11G20740, OB11G20900, OB11G20920,
OB11G21130, OB11G21250, OB11G21400, OB11G21910, OB11G22070, OB11G22120, OB11G22280, OB11G22430, OB11G22510, OB11G22520, OB11G22590, OB11G23010, OB11G23050, OB11G23060, OB11G23140, OB11G23360, OB11G23480, OB11G23620, OB11G23670, OB11G23820, OB11G24500, OB11G24800, OB11G24910, OB11G24920, OB11G24970,
OB11G25090, OB11G25140, OB11G25150, OB11G25610, OB11G25890, OB11G25920, OB11G26430, OB11G26470, OB11G26530, OB11G26570, OB11G26880, OB11G27060, OB11G27870, OB11G27990, OB11G28130, OB12G10310, OB12G10470, OB12G10480, OB12G10550, OB12G10730, OB12G11410, OB12G11420, OB12G11540, OB12G11560, OB12G11620,
OB12G12190, OB12G12270, OB12G12690, OB12G12720, OB12G12990, OB12G13020, OB12G13150, OB12G13260, OB12G13300, OB12G13340, OB12G13350, OB12G13510, OB12G13530, OB12G13580, OB12G13680, OB12G13750, OB12G13810, OB12G14050, OB12G14100, OB12G14110, OB12G14180, OB12G14230, OB12G14240, OB12G14260, OB12G14290,
OB12G14660, OB12G14710, OB12G14730, OB12G14780, OB12G14830, OB12G14930, OB12G15000, OB12G15040, OB12G15080, OB12G15110, OB12G15560, OB12G16340, OB12G16390, OB12G16400, OB12G16580, OB12G16610, OB12G16620, OB12G16680, OB12G16790, OB12G16970, OB12G17060, OB12G17090, OB12G17200, OB12G17350, OB12G17360,
OB12G17620, OB12G17730, OB12G17750, OB12G18060, OB12G18600, OB12G18930, OB12G19150, OB12G19250, OB12G19440, OB12G19950, OB12G19960, OB12G19970, OB12G20180, OB12G20380, OB12G20420, OB12G20530, OB12G20540, OB12G20750, OB12G20910, OB12G21110, OB12G21300, OB12G21310, OB12G21360, OB12G21390, OB12G21510,
OB12G21530, OB12G21540, OB12G21570, OB12G21690, OB12G21710, OB12G21720, OB12G21850, OB12G21950, OB12G22300, OB12G22380, OB12G22390, OB12G22470, OB12G22690, OB12G22770, OB12G22830, OB12G22850, OB12G22900, OB12G22940, OB12G23170, OB12G23280, OB12G23480, OB12G23490, OB12G23620, OB12G23680, OB12G23700,
OB12G23840, OB12G23860, OB12G23870, OB12G23950, OB12G24190, OB12G24250, OB12G24370, OB12G24680, OB12G25080, OB12G25190, OB12G25270, OB12G25280, OB12G25530, OB12G25690, OB12G25820, OB12G26020, OB12G26230, OB12G26360, OB12G26720, OB12G26740, OB12G26940, OB12G27050, OB_Ba0011H08.22, PSD2, TOP6A
